# Nutrient uptake > nitrogen assimilation > nitrate assimilation

Organism: Cucumis sativus L.
Source: MapMan bin assignment (PLAZA 5.0)

Nutrient uptake > nitrogen assimilation > nitrate assimilation > nitrate reductase (5):
CsaV3_5G023370, CsaV3_2G026760, CsaV3_5G023350, CsaV3_4G028560, CsaV3_2G026780

Nutrient uptake > nitrogen assimilation > nitrate assimilation > nitrite reductase (1):
- CsaV3_3G018610

Identifier: 25.1.3
Parent bin: Nutrient uptake > nitrogen assimilation
Child terms with annotated genes: Nutrient uptake > nitrogen assimilation > nitrate assimilation > nitrate reductase (5); Nutrient uptake > nitrogen assimilation > nitrate assimilation > nitrite reductase (1)
